Nicotinate and nicotinamide metabolism in uncultured Gardnerella sp.
Subsystem of 293424.15 (emmamglass/bacterialvaginosis_interactions), a genome-scale metabolic model of uncultured Gardnerella sp.. It holds 10 reactions and 9 genes.
The model file names no subsystems; reactions are grouped by the subsystem or pathway that their identifiers have in BiGG, VMH, KEGG or MetaCyc, so a group may be only a fragment of its pathway.
Identifiers like gva:HMPREF0424_1016 are KEGG genes, often of other species, which seem to stand in for this genome's matching genes.

- Nicotinamide ribonucleotide + ATP ⇌ NAD + PPi in the cytosol. Atp:Nicotinamide-Nucleotide Adenylyltransferase, Nucleus (EC 2.7.7.1, 2.7.7.18), encoded by gva:HMPREF0424_1016 or mul:MUL_3692.
- H2O + Nicotinamide ribonucleotide ⇌ NH3 + Nicotinate ribonucleotide in the cytosol. Nicotinamide-D-ribonucleotide amidohydrolase (EC 3.5.1.42), encoded by gva:HMPREF0424_1022.
- Nicotinate ribonucleotide + ATP → Deamido-NAD + PPi in the cytosol. Atp:Nicotinamide-Nucleotide Adenylyltransferase, Nucleus (EC 2.7.7.1, 2.7.7.18), encoded by gva:HMPREF0424_1016 or mul:MUL_3692.
- H2O + ATP + L-Glutamine + Deamido-NAD → NAD + PPi + AMP + L-Glutamate + 2 H+ in the cytosol. Nad(+) Synthase (Glutamine-Hydrolysing) (EC 6.3.5.1), encoded by gva:HMPREF0424_0887.
- H2O + Nicotinate ribonucleotide → Nicotinate D-ribonucleoside + Phosphate in the cytosol. Nicotinate D-ribonucleotide phosphohydrolase (EC 3.1.3.5), encoded by bih:BIP78_1623.
- PPi + Nicotinate ribonucleotide ⇌ PRPP + Niacin in the cytosol. Nicotinate Phosphoribosyltransferase (EC 2.4.2.11), encoded by aaxa:NCTC10138_01451.
- Nicotinamide + H2O ⇌ Niacin + NH3 in the cytosol. Nicotinamidase (EC 3.5.1.19, 3.5.1.4), encoded by tep:TepRe1_1603 or tch:CHITON_0757.
- H2O + Nicotinamide ribonucleotide ⇌ Phosphate + N-Ribosylnicotinamide in the cytosol. Nicotinamide ribonucleotide phosphohydrolase (EC 3.1.3.5), encoded by bih:BIP78_1623.
- N-Ribosylnicotinamide + H2O → beta-D-Ribofuranose + H+ + Nicotinamide in the cytosol. N-ribosylnicotinamide ribohydrolase (EC 3.2.2.-, 3.2.2.1), encoded by gva:HMPREF0424_1044.
- ATP + NAD ⇌ NADP + ADP + H+ in the cytosol. ATP:NAD+ 2'-phosphotransferase (EC 2.7.1.23), no gene assigned.

Genes: gva:HMPREF0424_1016, mul:MUL_3692, gva:HMPREF0424_1022, tep:TepRe1_1603, tch:CHITON_0757, gva:HMPREF0424_1044, bih:BIP78_1623, gva:HMPREF0424_0887, aaxa:NCTC10138_01451